Organism: Deinococcus humi. Proteins placed by automatic annotation (unreviewed entries).

Sub-pathway: GDP-L-fucose from GDP-alpha-D-mannose
Step 2 of 2: GDP-L-fucose synthase (EC 1.1.1.271). Genes: fcl (HNQ08_003417, A0A7W8JWA6)
  GDP-beta-L-fucose + NADP(+) = GDP-4-dehydro-alpha-D-rhamnose + NADPH + H(+) [RHEA:18885]

Pathway: GDP-L-fucose biosynthesis via de novo pathway (nucleotide-sugar biosynthesis) in Deinococcus humi.
